fatty acid biosynthesis initiation (type II)

Organism: Medicago truncatula
Source: MtruncatulaCyc table of 20230103 (computationally predicted pathway/genome database)

Reaction steps:
1. acetyl-CoA + a [carboxyl-carrier protein dimer]-N6-carboxybiotinyl-L-lysine => malonyl-CoA + a [biotin carboxyl-carrier-protein dimer]-N6-biotinyl-L-lysine (EC 2.1.3.15; RXN0-5055)
   no enzyme is linked to this step in the database
2. malonyl-CoA + a soluble [acyl-carrier protein] => coenzyme A + a malonyl-[acp] (EC 2.3.1.39; MALONYL-COA-ACP-TRANSACYL-RXN)
   enzyme: [acyl-carrier-protein] S-malonyltransferase, encoded by MtrunA17_Chr3g0106261
3. acetyl-CoA + a malonyl-[acp] + H+ => an acetoacetyl-[acp] + coenzyme A + CO2 (EC 2.3.1.180; 2.3.1.180-RXN)
   enzyme: β-ketoacyl-ACP synthase, encoded by MtrunA17_Chr2g0333881, MtrunA17_Chr4g0001461, MtrunA17_Chr5g0396921

Genes (4): MtrunA17_Chr3g0106261, MtrunA17_Chr2g0333881, MtrunA17_Chr4g0001461, MtrunA17_Chr5g0396921

Identifier: PWY-4381
Synonyms: de novo fatty acid biosynthesis, initial reactions; fatty acid biosynthesis initiation (bacteria and plants)
Pathway class: Fatty Acid Biosynthesis Initiation
Part of: superpathway of fatty acid biosynthesis II (plant)
Linked pathways: an acetoacetyl-[acp] -> palmitate biosynthesis II (type II fatty acid synthase) -> fatty acid elongation -- saturated; acetyl-CoA -> pyruvate decarboxylation to acetyl CoA I
Evidence in the reference record: experimental

Summary (from the reference record of this pathway):
Plant fatty acids are synthesized mainly in leaf mesophyll cells, seeds, and oil-accumulating fruits. The process occurs mainly in plastids, although mitochondria are also capable of synthesizing fatty acids [PMID 14660674]. The initial condensation of an acetyl group and a malonyl group to give rise to acetoacetyl-ACP is carried out by the condensing enzyme β-ketoacyl-[acp] synthase III. This plant enzyme specifically uses a malonyl-[acp] and acetyl-CoA. There is no evidence for the existence of a other enzymes capable of using acetyl-ACP, as seen in bacteria (see superpathway of fatty acid biosynthesis initiation) [PMID 12624762]. acetyl-CoA carboxylase complex is the controlling point for the flux of carbon into lipids. It is a biotin-containing multi-enzyme complex with two activities, biotin carboxylase and carboxyl transferase, catalyzing two half reactions condensing HCO3- with acetyl-CoA to yield malonyl-CoA: 1) a [biotin carboxyl-carrier-protein dimer]-N6-biotinyl-L-lysine + hydrogen carbonate + ATP => phosphate + a [carboxyl-carrier protein dimer]-N6-carboxybiotinyl-L-lysine + ADP + H+ (biotin carboxylase) 2) acetyl-CoA + a [carboxyl-carrier protein dimer]-N6-carboxybiotinyl-L-lysine => malonyl-CoA + a [biotin carboxyl-carrier-protein dimer]-N6-biotinyl-L-lysine (carboxyl transferase) Plants generally have two isoforms of acetyl-CoA carboxylase, the heteromeric form and the homomeric form. The heteromeric form (seen here) is plastid-localized and is involved in fatty acid biosynthesis. The homomeric form is cytosolic and is involved in very-long-chain fatty acid biosynthesis and synthesis of flavonoids.
